Riboflavin biosynthesis in Pseudomonas syringae pv. coryli

Class: Cofactor biosynthesis. Proteins placed by automatic annotation (unreviewed entries).

Sub-pathway: 2-hydroxy-3-oxobutyl phosphate from D-ribulose 5-phosphate
Step 1 of 1: 3,4-dihydroxy-2-butanone-4-phosphate synthase (EC 4.1.99.12). Genes: ALO75_04883 (A0A0P9MIX6), ALO75_04322 (A0A0P9N1A0)
  D-ribulose 5-phosphate = (2S)-2-hydroxy-3-oxobutyl phosphate + formate + H(+) [RHEA:18457]

Sub-pathway: 5-amino-6-(D-ribitylamino)uracil from GTP
Step 1 of 4: GTP cyclohydrolase II (EC 3.5.4.25). Genes: ribA (ALO75_02538, A0A0P9NEE5)
  GTP + 4 H2O = 2,5-diamino-6-hydroxy-4-(5-phosphoribosylamino)-pyrimidine + formate + 2 phosphate + 3 H(+) [RHEA:23704]
Step 2 of 4: diaminohydroxyphosphoribosylaminopyrimidine deaminase (EC 3.5.4.26); 5-amino-6-(5-phosphoribosylamino)uracil reductase (EC 1.1.1.193). Genes: ALO75_00853 (A0A0P9Q010)
  2,5-diamino-6-hydroxy-4-(5-phosphoribosylamino)-pyrimidine + H2O + H(+) = 5-amino-6-(5-phospho-D-ribosylamino)uracil + NH4(+) [RHEA:21868]
  5-amino-6-(5-phospho-D-ribitylamino)uracil + NADP(+) = 5-amino-6-(5-phospho-D-ribosylamino)uracil + NADPH + H(+) [RHEA:17845]

Sub-pathway: riboflavin from 2-hydroxy-3-oxobutyl phosphate and 5-amino-6-(D-ribitylamino)uracil
Step 1 of 2: 6,7-dimethyl-8-ribityllumazine synthase (EC 2.5.1.78). Genes: ribH (ALO75_02535, A0A0P9N9K2), ALO75_04038 (A0A0P9N9M0)
  (2S)-2-hydroxy-3-oxobutyl phosphate + 5-amino-6-(D-ribitylamino)uracil = 6,7-dimethyl-8-(1-D-ribityl)lumazine + phosphate + 2 H2O + H(+) [RHEA:26152]

Not placed at a step:
Other members. Genes: ALO75_00237 (A0A0P9MZA3), ALO75_02534 (A0A0P9QT25)
